# Nicotinate and nicotinamide metabolism - Anaerohalosphaera lusitana
KEGG pathway alus00760
Organism: Anaerohalosphaera lusitana (Prokaryotes > Bacteria > Planctomycetota > Anaerohalosphaera)
Genes are placed on KEGG's reference pathway by orthology. The organism may not use every step.
Class: Metabolism > Metabolism of cofactors and vitamins

NAD biosynthesis, aspartate => quinolinate => NAD (module M00115, complete in this genome):
1. L-Aspartate => Iminoaspartate. L-Aspartate + Oxygen <=> Iminoaspartate + Hydrogen peroxide (R00481, EC 1.4.3.16). Catalysed by L-aspartate oxidase: nadB (STSP2_00295).
2. Iminoaspartate => Quinolinate. Quinolinate + 2 H2O + Orthophosphate <=> Iminoaspartate + Glycerone phosphate (R04292, EC 2.5.1.72). Catalysed by quinolinate synthase: nadA (STSP2_02789).
3. Quinolinate => Nicotinate D-ribonucleotide. Nicotinate D-ribonucleotide + Diphosphate + CO2 <=> Quinolinate + 5-Phospho-alpha-D-ribose 1-diphosphate (R03348, EC 2.4.2.19). Catalysed by nicotinate-nucleotide pyrophosphorylase (carboxylating): nadC (STSP2_01560).
4. Nicotinate D-ribonucleotide <=> Deamino-NAD+. ATP + Nicotinate D-ribonucleotide <=> Diphosphate + Deamino-NAD+ (R03005, EC 2.7.7.18). Catalysed by nicotinate-nucleotide adenylyltransferase: nadD (STSP2_02586).
5. Deamino-NAD+ => NAD+. ATP + Deamino-NAD+ + L-Glutamine + H2O <=> AMP + Diphosphate + NAD+ + L-Glutamate (R00257, EC 6.3.5.1). Catalysed by NAD+ synthase (glutamine-hydrolysing): nadE (STSP2_02537).

Further reactions:
- Nicotinate D-ribonucleotide <=> Nicotinate. Nicotinate D-ribonucleotide + Diphosphate + ADP + Orthophosphate <=> Nicotinate + 5-Phospho-alpha-D-ribose 1-diphosphate + ATP + H2O + H+ (R01724, EC 6.3.4.21). Catalysed by nicotinate phosphoribosyltransferase: pncB2 (STSP2_03499).
- Nicotinate D-ribonucleotide => Nicotinate D-ribonucleoside. Nicotinate D-ribonucleotide + H2O <=> Nicotinate D-ribonucleoside + Orthophosphate (R03346, EC 3.1.3.5). Catalysed by 5'/3'-nucleotidase: surE (STSP2_02736).
- Nicotinamide => Nicotinate. Nicotinamide + H2O <=> Nicotinate + Ammonia (R01268, EC 3.5.1.19). Catalysed by nicotinamidase/pyrazinamidase: STSP2_03498.
- Nicotinamide D-ribonucleotide <=> NAD+. ATP + Nicotinamide D-ribonucleotide <=> Diphosphate + NAD+ (R00137, EC 2.7.7.18). Catalysed by nicotinate-nucleotide adenylyltransferase: nadD.
- NAD+ => NADP+. ATP + NAD+ <=> ADP + NADP+ (R00104, EC 2.7.1.23). Catalysed by NAD+ kinase: ppnK (STSP2_00144).
- NAD+ => Nicotinamide. NAD+ + Histone N6-acetyl-L-lysine + H2O <=> Nicotinamide + Histone-L-lysine + O-Acetyl-ADP-ribose + H+ (R10633, EC 2.3.1.286). Catalysed by NAD-dependent protein deacetylase/lipoamidase: cobB (STSP2_01450).
- NAD+ => Nicotinamide. NAD+ + Protein N6-acetyl-L-lysine + H2O <=> Nicotinamide + Protein lysine + O-Acetyl-ADP-ribose + H+ (R10634, EC 2.3.1.286). Catalysed by NAD-dependent protein deacetylase/lipoamidase: cobB.
- Nicotinamide D-ribonucleotide => Nicotinamide-beta-riboside. Nicotinamide D-ribonucleotide + H2O <=> Nicotinamide-beta-riboside + Orthophosphate (R02323, EC 3.1.3.5). Catalysed by 5'/3'-nucleotidase: surE.

Modules complete in this genome:
- NAD biosynthesis, aspartate => quinolinate => NAD (M00115)
